# Cobalamin transport and metabolism - Camelus bactrianus (Bactrian camel)
KEGG pathway cbai04980
Organism: Camelus bactrianus (Bactrian camel) (Eukaryotes > Animals > Mammals > Artiodactyla)
Derived from the reference map by orthology, which does not show that the pathway is active here.
Class: Organismal Systems > Digestive system

Interactions and regulation (reference wiring, genes placed by orthology):
Key: -> activation, -| inhibition, => induced expression, =| repressed expression, --- binding, -+- dissociation, ..> indirect effect, -/- lost interaction, ... state change.
TCN1 --- Cyanocobalamin/Methylcobalamin/Cobamide coenzyme
ZNF76/ZNF143 --- HCFC1
ZNF76/ZNF143 is linked to THAP11 (relation type not given)
HCFC1 => MMACHC
MMAB -> Cob(II)alamin (binding/association)
Cobamide coenzyme -> MMUT
Cobamide coenzyme --- MMAA
MMAA --- MMUT
CBLIF --- Cyanocobalamin/Methylcobalamin/Cobamide coenzyme
TCN2 --- Cyanocobalamin/Methylcobalamin/Cobamide coenzyme
TCN2 --- CD320
CD320 --- TCN2
TCN2 -+- Cyanocobalamin/Methylcobalamin/Cobamide coenzyme
Hydroxocobalamin/Cyanocobalamin/Methylcobalamin -> MMACHC (binding/association)
Cob(II)alamin --- MMADHC
Cob(II)alamin -> MMADHC (binding/association)
MMADHC ... Cob(II)alamin
[Methionine synthase]-cob(II)alamin -> MTRR (binding/association)

Genes:
MTR (105075120): LOW QUALITY PROTEIN: methionine synthase [K00548; EC 2.1.1.13]
MTRR (105081237): methionine synthase reductase isoform X1 [K00597; EC 1.16.1.8]
MMAB (105075674): cob(I)yrinic acid a,c-diamide adenosyltransferase, mitochondrial isoform X1 [K00798; EC 2.5.1.17]
MMUT (105083854): methylmalonyl-CoA mutase, mitochondrial [K01847; EC 5.4.99.2]
ABCD4 (105075042): ATP-binding cassette sub-family D member 4 [K05678; EC 7.6.2.8]
CD320 (105078295): CD320 antigen [K06734]
MMAA (105068670): GTPase [K07588; EC 3.6.5.-]
PRDX1 (105065478): peroxiredoxin-1 [K13279; EC 1.11.1.24]
CBLIF (105070078): gastric intrinsic factor [K14615]
LMBRD1 (105078924): LMBR1 domain-containing protein 1 [K14617]
MMACHC (105065473): methylmalonic aciduria and homocystinuria type C protein [K14618; EC 1.16.1.6, 2.5.1.151]
TCN2 (105066086): transcobalamin-2 [K14619]
HCFC1 (105076099): host cell factor 1 [K14966]
ZNF76 (105064189): zinc finger protein 143/76 [K20828]
ZNF143 (105076639): zinc finger protein 143/76 [K20828]
THAP11 (105074840): THAP domain-containing protein 11 [K23211]
TCN1 (105070079): transcobalamin-1 [K25741]
MMADHC (105065204): cobalamin trafficking protein CblD [K26006]
